A KEGG organism pathway
Organism: Oenanthe melanoleuca (Eastern black-eared wheatear) (Eukaryotes > Animals > Birds > Passeriformes)
Genes are placed on KEGG's reference pathway by orthology. The organism may not use every step.

## Interactions and regulation (reference wiring, genes placed by orthology)
- NECTIN1/NECTIN3/NECTIN4 binds NECTIN1/NECTIN3/NECTIN4.
- NECTIN1/NECTIN3/NECTIN4 activates PARD3.
- NECTIN1/NECTIN3/NECTIN4 acts indirectly on SRC.
- SRC activates FARP2 by phosphorylation.
- SRC acts indirectly on RAC1 group (RAC1, RAC2, RAC3, 130259143 [RAC1]).
- FARP2 activates CDC42.
- CDC42 activates WASL and IQGAP1.
- CDC42 acts indirectly on RAC1 group.
- WASL activates ACTB/ACTG1/130257313 [ACTB_G1].
- ACTB/ACTG1/130257313 [ACTB_G1] binds ACTN1, VCL, TJP1 and CTNNA2/CTNNA3/CTNNA1.
- ACTN1 binds LMO7 and SSX2IP.
- LMO7 binds AFDN.
- AFDN binds NECTIN1/NECTIN3/NECTIN4.
- AFDN activates ACTB/ACTG1/130257313 [ACTB_G1].
- SSX2IP binds AFDN.
- CTNNA2/CTNNA3/CTNNA1 binds ACTN1, VCL and CTNNB1.
- VCL binds SORBS1.
- SORBS1 binds AFDN.
- IQGAP1 activates ACTB/ACTG1/130257313 [ACTB_G1].
- RAC1 group activates IQGAP1 and the complex of WASF2 group (WASF2, WASF1, WASF3, 130253128 [WASF3]) + BAIAP2.
- The complex of WASF2 group + BAIAP2 activates ACTB/ACTG1/130257313 [ACTB_G1].
- CTNND1 activates CDC42 group (RAC1, CDC42, RAC2, RAC3, 130259143 [RAC1]).
- CDC42 group inhibits IQGAP1.
- ACP1 activates CTNNB1 by dephosphorylation.
- PTPRM activates CTNNB1 and CTNND1 by dephosphorylation.
- CDH1/130257950 [CDH1] binds CDH1/130257950 [CDH1] and CTNNB1.
- CSNK2A2/CSNK2A1 activates CTNNB1 by phosphorylation.
- RHOA activates ACTB/ACTG1/130257313 [ACTB_G1].
- PTPRB activates CTNNB1 by dephosphorylation.
- PTPRF activates CTNNB1 by dephosphorylation.
- PTPN1 activates CTNNB1 by dephosphorylation.
- PTPN6 activates CTNND1 by dephosphorylation.
- 130254313 [PTPRJ] activates CTNND1 by dephosphorylation.
- CTNND1 inhibits RHOA.
- TCF7 group (TCF7, TCF7L1, TCF7L2, LEF1) binds CTNNB1.
- IGF1R inhibits CTNNB1 by phosphorylation.
- CTNNB1 activates CTNNB1.
- CDH1/130257950 [CDH1] dissociates from CDH1/130257950 [CDH1] and CTNNB1.
- IQGAP1 inhibits CTNNB1.
- SRC inhibits CTNNB1 by phosphorylation.
- YES1 inhibits CTNND1 by phosphorylation.
- YES1 activates FYN and FER by phosphorylation.
- FER inhibits CTNNB1 and CTNND1 by phosphorylation.
- FYN inhibits CTNNB1 and CTNND1 by phosphorylation.
- CTNNA2/CTNNA3/CTNNA1 dissociates from CTNNB1 and ACTB/ACTG1/130257313 [ACTB_G1].
- CTNNA2/CTNNA3/CTNNA1 binds TJP1 and AFDN.
- ACTB/ACTG1/130257313 [ACTB_G1] binds AFDN.
- CDH5 binds CDH5.
- CDH5 binds CTNNB1.
- CTNNB1 binds CCM2.
- CCM2 binds PDCD10 and SMURF1/SMURF2.
- SMURF1/SMURF2 inhibits RHOA by ubiquitination.
- RHOA activates ROCK1/ROCK2.
- ROCK1/ROCK2 activates MYL2 group (MYL2, MYL9, MYL10, 130249125 [MYL12], 130249588 [MYL12]) by phosphorylation.
- MET inhibits CTNND1 and CTNNB1 by phosphorylation.
- EGFR/ERBB2 inhibits CTNND1 and CTNNB1 by phosphorylation.
- EGFR/ERBB2 acts indirectly on MAPK1.
- MAPK1 acts indirectly on SNAI2.
- FGFR1/130266558 [FGFR1] acts indirectly on SNAI1.
- TGFBR2/TGFBR1/130255618 [TGFBR2] acts indirectly on SNAI1 and SMAD3.
- HEG1 binds KRIT1.
- KRIT1 binds CCM2 and RAP1A/RAP1B.
- RAP1A/RAP1B binds RADIL.
- ARHGAP29 inhibits RHOA.
- MAP3K7 activates NLK by phosphorylation.

## Genes
- CTNNB1 (130249114): catenin beta 1 [K02105]
- TCF7 (130258940): transcription factor 7 isoform X1 [K02620]
- CSNK2A2 (130257869): casein kinase II subunit alpha' isoform X1 [K03097; EC 2.7.11.1]
- CSNK2A1 (130261242): casein kinase II subunit alpha [K03097; EC 2.7.11.1]
- PARD3 (130249074): partitioning defective 3 homolog isoform X1 [K04237]
- RAP1A (130263651): Ras-related protein Rap-1A [K04353]
- EGFR (130248937): epidermal growth factor receptor isoform X1 [K04361; EC 2.7.10.1]
- FGFR1 (130262007): fibroblast growth factor receptor 1 isoform X1 [K04362; EC 2.7.10.1]
- 130266558: LOW QUALITY PROTEIN: fibroblast growth factor receptor 1-like [K04362; EC 2.7.10.1]
- MAPK1 (130259590): mitogen-activated protein kinase 1 [K04371; EC 2.7.11.24]
- TGFBR2 (130249502): TGF-beta receptor type-2 [K04388; EC 2.7.11.30]
- 130255618: TGF-beta receptor type-2-like [K04388; EC 2.7.11.30]
- RAC1 (130259060): ras-related C3 botulinum toxin substrate 1 [K04392]
- 130259143: ras-related C3 botulinum toxin substrate 1 [K04392]
- CDC42 (130261836): cell division control protein 42 homolog [K04393]
- MAP3K7 (130251001): mitogen-activated protein kinase kinase kinase 7 isoform X1 [K04427; EC 2.7.11.25]
- NLK (130260958): serine/threonine-protein kinase NLK isoform X1 [K04468; EC 2.7.11.24]
- TCF7L1 (130261854): transcription factor 7-like 1 isoform X1 [K04490]
- TCF7L2 (130254705): transcription factor 7-like 2 isoform X1 [K04491]
- LEF1 (130252146): lymphoid enhancer-binding factor 1 isoform X1 [K04492]
- EP300 (130248224): histone acetyltransferase p300 [K04498; EC 2.3.1.48]
- CREBBP (130259078): CREB-binding protein isoform X1 [K04498; EC 2.3.1.48]
- RHOA (130258181): transforming protein RhoA [K04513]
- ROCK1 (130250328): rho-associated protein kinase 1 [K04514; EC 2.7.11.39]
- INSR (130264629): insulin receptor isoform X1 [K04527; EC 2.7.10.1]
- TGFBR1 (130249466): TGF-beta receptor type-1 [K04674; EC 2.7.11.30]
- SMURF1 (130259159): E3 ubiquitin-protein ligase SMURF1 isoform X1 [K04678; EC 2.3.2.26]
- SMURF2 (130260379): E3 ubiquitin-protein ligase SMURF2 isoform X1 [K04678; EC 2.3.2.26]
- ERBB2 (130264066): receptor tyrosine-protein kinase erbB-2 [K05083; EC 2.7.10.1]
- IGF1R (130257330): insulin-like growth factor 1 receptor isoform X1 [K05087; EC 2.7.10.1]
- MET (130266136): hepatocyte growth factor receptor isoform X1 [K05099; EC 2.7.10.1]
- BAIAP2 (130260466): brain-specific angiogenesis inhibitor 1-associated protein 2 isoform X1 [K05627]
- CDH1 (130257946): cadherin-1 [K05689]
- 130257950: cadherin-1-like [K05689]
- CTNND1 (130254144): catenin (cadherin-associated protein), delta 1 [K05690]
- CTNNA2 (130252502): catenin alpha-2 isoform X1 [K05691]
- CTNNA3 (130254689): catenin alpha-3 isoform X1 [K05691]
- CTNNA1 (130258629): catenin alpha-1 isoform X1 [K05691]
- 130257313: actin, cytoplasmic type 5 [K05692]
- ACTB (130259054): actin, cytoplasmic 1 [K05692]
- ACTG1 (130260338): actin, cytoplasmic 2 [K05692]
- PTPRM (130249220): receptor-type tyrosine-protein phosphatase mu isoform X1 [K05693; EC 3.1.3.48]
- PTPRB (130264200): receptor-type tyrosine-protein phosphatase beta isoform X1 [K05694; EC 3.1.3.48]
- PTPRF (130256053): receptor-type tyrosine-protein phosphatase F isoform X1 [K05695; EC 3.1.3.48]
- PTPN1 (130261408): tyrosine-protein phosphatase non-receptor type 1 [K05696; EC 3.1.3.48]
- PTPN6 (130257382): tyrosine-protein phosphatase non-receptor type 6 isoform X1 [K05697; EC 3.1.3.48]
- 130254313: receptor-type tyrosine-protein phosphatase eta-like isoform X1 [K05698; EC 3.1.3.48]
- ACTN1 (130253525): alpha-actinin-1 isoform X1 [K05699]
- VCL (130266848): vinculin isoform X1 [K05700]
- TJP1 (130257232): tight junction protein ZO-1 isoform X1 [K05701]
- AFDN (130250672): afadin [K05702]
- FYN (130251463): tyrosine-protein kinase Fyn isoform X1 [K05703; EC 2.7.10.2]
- SRC (130261238): proto-oncogene tyrosine-protein kinase Src isoform X1 [K05704; EC 2.7.10.2]
- YES1 (130249437): tyrosine-protein kinase Yes [K05705; EC 2.7.10.2]
- SNAI2 (130249038): zinc finger protein SNAI2 [K05706]
- SNAI1 (130261509): zinc finger protein SNAI1 [K05707]
- WASF2 (130262246): actin-binding protein WASF2 [K05748]
- WASF1 (130251106): actin-binding protein WASF1 isoform X1 [K05753]
- NECTIN1 (130262445): nectin-1 [K06081]
- FARP2 (130256612): FERM, RhoGEF and pleckstrin domain protein 2 [K06082]
- 130253128: actin-binding protein WASF3-like [K06083]
- WASF3 (130258050): actin-binding protein WASF3 isoform X1 [K06083]
- LMO7 (130249267): F-box protein 20 [K06084]
- SSX2IP (130256375): synovial sarcoma, X breakpoint 2 interacting protein [K06085]
- SORBS1 (130255060): sorbin and SH3 domain containing protein 1 [K06086]
- CDH5 (130257771): cadherin-5 [K06533]
- NECTIN3 (130248903): nectin-3 isoform X1 [K06592]
- NECTIN4 (130263407): poliovirus receptor-related 4 [K06593]
- RAP1B (130264553): Ras-related protein Rap-1B [K07836]
- RAC2 (130248449): Ras-related C3 botulinum toxin substrate 2 [K07860]
- RAC3 (130260475): Ras-related C3 botulinum toxin substrate 3 [K07861]
- FER (130264848): tyrosine-protein kinase Fer isoform X1 [K08889; EC 2.7.10.2]
- MYL2 (130259779): myosin regulatory light chain 2, ventricular/cardiac muscle isoform [K10351]
- MYL9 (130261380): myosin regulatory light polypeptide 9 [K12755]
- MYL10 (130260877): myosin regulatory light chain 10 [K12756]
- 130249125: myosin regulatory light chain 2, smooth muscle minor isoform [K12757]
- 130249588: myosin regulatory light polypeptide 9-like [K12757]
- ACP1 (130251882): low molecular weight phosphotyrosine protein phosphatase isoform X1 [K14394; EC 3.1.3.2, 3.1.3.48]
- IQGAP1 (130257258): ras GTPase-activating-like protein IQGAP1 [K16848]
- ROCK2 (130250621): rho-associated protein kinase 2 isoform X1 [K17388; EC 2.7.11.39]
- KRIT1 (130248872): Krev interaction trapped protein 1 [K17705]
- PDCD10 (130257056): programmed cell death protein 10 [K18269]
- ARHGAP29 (130256074): rho GTPase-activating protein 29 isoform X1 [K20644]
- SMAD3 (130257201): mothers against decapentaplegic homolog 3 [K23605]
- WASL (130263721): actin nucleation-promoting factor WASL isoform X1 [K23612]
- HEG1 (130255613): protein HEG [K24472]
- CCM2 (130250372): cerebral cavernous malformations 2 [K26416]
- RADIL (130259252): Ras-associating and dilute domain-containing protein [K26418]

Name of this pathway: Adherens junction - Oenanthe melanoleuca (Eastern black-eared wheatear)
KEGG pathway oma04520
Class: Cellular Processes > Cellular community - eukaryotes

Cell-cell adherens junctions (AJs), the most common type of intercellular adhesions, are important for maintaining tissue architecture and cell polarity and can limit cell movement and proliferation. At AJs, E-cadherin serves as an essential cell adhesion molecules (CAMs). The cytoplasmic tail binds beta-catenin, which in turn binds alpha-catenin. Alpha-catenin is associated with F-actin bundles directly and indirectly. The integrity of the cadherin-catenin complex is negatively regulated by phosphorylation of beta-catenin by receptor tyrosine kinases (RTKs) and cytoplasmic tyrosine kinases (Fer, Fyn, Yes, and Src), which leads to dissociation of the cadherin-catenin complex. Integrity of this complex is positively regulated by beta -catenin phosphorylation by casein kinase II, and dephosphorylation by protein tyrosine phosphatases. Changes in the phosphorylation state of beta-catenin affect cell-cell adhesion, cell migration and the level of signaling beta-catenin. Wnt signaling acts as a positive regulator of beta-catenin by inhibiting beta-catenin degradation, which stabilizes beta-catenin, and causes its accumulation. Cadherin may acts as a negative regulator of signaling beta-catenin as it binds beta-catenin at the cell surface and thereby sequesters it from the nucleus. Nectins also function as CAMs at AJs, but are more highly concentrated at AJs than E-cadherin. Nectins transduce signals through Cdc42 and Rac, which reorganize the actin cytoskeleton, regulate the formation of AJs, and strengthen cell-cell adhesion.
